Glycolysis in Methanococcoides methylutens

Class: Carbohydrate degradation. Proteins placed by automatic annotation (unreviewed entries).

Sub-pathway: D-glyceraldehyde 3-phosphate and glycerone phosphate from D-glucose
Step 2 of 4: glucose-6-phosphate isomerase (EC 5.3.1.9). Genes: LI82_11320 (A0A099T2B3)
  alpha-D-glucose 6-phosphate = beta-D-fructose 6-phosphate [RHEA:11816]

Sub-pathway: D-glyceraldehyde 3-phosphate from glycerone phosphate
Step 1 of 1: triose-phosphate isomerase (EC 5.3.1.1). Genes: tpiA (LI82_03670, A0A099T2S1)
  D-glyceraldehyde 3-phosphate = dihydroxyacetone phosphate [RHEA:18585]

Sub-pathway: pyruvate from D-glyceraldehyde 3-phosphate
Step 1 of 5: glyceraldehyde-3-phosphate dehydrogenase (phosphorylating) (EC 1.2.1.12); glyceraldehyde-3-phosphate dehydrogenase (NAD(P)(+)) (phosphorylating) (EC 1.2.1.59). Genes: gap (LI82_06510, A0A099T414)
  D-glyceraldehyde 3-phosphate + phosphate + NAD(+) = (2R)-3-phospho-glyceroyl phosphate + NADH + H(+) [RHEA:10300]
  D-glyceraldehyde 3-phosphate + phosphate + NADP(+) = (2R)-3-phospho-glyceroyl phosphate + NADPH + H(+) [RHEA:10296]
Step 2 of 5: phosphoglycerate kinase (EC 2.7.2.3). Genes: pgk (LI82_10445, A0A099SZ23)
  (2R)-3-phosphoglycerate + ATP = (2R)-3-phospho-glyceroyl phosphate + ADP [RHEA:14801]
Step 3 of 5: phosphoglycerate mutase (2,3-diphosphoglycerate-dependent) (EC 5.4.2.11); phosphoglycerate mutase (2,3-diphosphoglycerate-independent) (EC 5.4.2.12). Genes: gpmI (LI82_03220, A0A099T1P1), apgM (LI82_03610, A0A099T4R5)
  (2R)-2-phosphoglycerate = (2R)-3-phosphoglycerate [RHEA:15901]
Step 4 of 5: phosphopyruvate hydratase (EC 4.2.1.11). Genes: eno (LI82_12210, A0A099SZW9)
  (2R)-2-phosphoglycerate = phosphoenolpyruvate + H2O [RHEA:10164]
Step 5 of 5: pyruvate kinase (EC 2.7.1.40). Genes: LI82_06810 (A0A099T0A1)
  pyruvate + ATP = phosphoenolpyruvate + ADP + H(+) [RHEA:18157]

Not placed at a step:
Member: ADP-specific phosphofructokinase (EC 2.7.1.146). Genes: pfkC (LI82_10395, A0A099T1Q1)
  beta-D-fructose 6-phosphate + ADP = beta-D-fructose 1,6-bisphosphate + AMP + H(+) [RHEA:20105]
